Organism: Zostera marina
Source: MapMan bin assignment (PLAZA 5.0)

Genes assigned to this bin (1):
- Zosma70g00110

MapMan bin: Photosynthesis > photophosphorylation > ATP synthase complex > peripheral CF1 subcomplex > subunit beta
Identifier: 1.1.9.2.2
Parent bin: Photosynthesis > photophosphorylation > ATP synthase complex > peripheral CF1 subcomplex
